Organism: Rattus norvegicus (translated from human by orthology)

Regulation collected from pathway and interaction resources:
Esr1 induces transcription of [this gene product] [HTRI, HTRIdb, DoRothEA confidence D; PMID 20034404]

Target: Abcb10
Identifier: Q5FVL8